Biosynthesis of type II polyketide products - Micromonospora craniellae
KEGG pathway mcra01057
Organism: Micromonospora craniellae (Prokaryotes > Bacteria > Actinomycetota > Micromonospora)
The steps and any description are KEGG's general ones. This genome's genes are matched to them by orthology.
Class: Metabolism > Metabolism of terpenoids and polyketides

## Reactions
  Pretetramid => 6-Methylpretetramide. S-Adenosyl-L-methionine + Pretetramid <=> S-Adenosyl-L-homocysteine + 6-Methylpretetramide (R09189, EC 2.1.1.-). Catalysed by C-methyltransferase: ID554_21305.

## Other genes on the map
  ID554_06685: flavin reductase family protein [K21297; EC 1.5.1.36]
